N(7)-methylguanine-tRNA biosynthesis in Maribacter stanieri

Class: tRNA modification. Proteins placed by automatic annotation (unreviewed entries).

Member: tRNA (guanine(46)-N(7))-methyltransferase (EC 2.1.1.33). Genes: trmB (SAMN04488010_0337, A0A1I6HGA4)
  guanosine(46) in tRNA + S-adenosyl-L-methionine = N(7)-methylguanosine(46) in tRNA + S-adenosyl-L-homocysteine [RHEA:42708]
